Riboflavin metabolism in Algoriphagus machipongonensis PR1
Subsystem of EMBL GEMs Algoriphagus machipongonensis PR1, a genome-scale metabolic model of Algoriphagus machipongonensis PR1. It holds 3 reactions and 3 genes.
The model file names no subsystems; reactions are grouped by the subsystem or pathway that their identifiers have in BiGG, VMH, KEGG or MetaCyc, so a group may be only a fragment of its pathway.

reaction | equation | compartment | EC | gene rule | PMID
ACP1_FMN: ACP1 FMN | FMN + H2O -> Phosphate + Riboflavin | cytosol | 3.1.3.2 | WP_008201499.1 | -
GTPCII: GTP cyclohydrolase II | GTP + 3 H2O -> Formate + 2 H+ + Diphosphate + 2 5 Diamino 6 hydroxy 4 5 phosphoribosylamino pyrimidine | cytosol | - | WP_008201501.1 | -
DHPPDA: Diaminohydroxyphosphoribosylaminopyrimidine deaminase | H+ + H2O + 2 5 Diamino 6 hydroxy 4 5 phosphoribosylamino pyrimidine -> 5-Amino-6-(5'-phosphoribosylamino)uracil + Ammonium | cytosol | - | WP_008197787.1 | -

Genes: WP_008201499.1, WP_008197787.1, WP_008201501.1